Pyrimidine biosynthesis in Candidatus Electrothrix communis

Genome GCA_030644725.1 (Thermodesulfobacteriota); 9 of 10 orthologous groups present.

- PyrB, Asparta (COG0540; Hte carbamoyltransferase, catalytic subunit): QTN59_18900 (WLE96737.1, 310 aa)
- AllB, Dihydroorotase (COG0044; EC 3.5.2.3): QTN59_18895 (WLE96736.1, 426 aa)
  (S)-dihydroorotate + H2O = N-carbamoyl-L-aspartate + H(+)
- PyrD, Dihydroorotate dehydrogenase (COG0167; EC 1.3.5.2): QTN59_17530 (WLE96472.1, 322 aa)
  (S)-dihydroorotate + a quinone = orotate + a quinol
- PyrE, Orotate phosphoribosyltransferase (COG0461; EC 2.4.2.10): QTN59_04920 (WLE98175.1, 186 aa)
  orotidine 5'-phosphate + diphosphate = orotate + 5-phospho-alpha-D-ribose 1-diphosphate
- PyrF, Orotidine-5'-phosphate decarboxylase (COG0284; EC 4.1.1.23): QTN59_08305 (WLE98830.1, 249 aa)
  orotidine 5'-phosphate + H(+) = UMP + CO2
- Adk, Adenylate kinase (COG0563; EC 2.7.4.3): QTN59_09235 (WLE99005.1, 215 aa), QTN59_19650 (WLE96880.1, 224 aa)
  AMP + ATP = 2 ADP
- PyrH, Uridylate kinase (COG0528; EC 2.7.4.22): QTN59_10990 (WLE95211.1, 235 aa)
  UMP + ATP = UDP + ADP
- Ndk, Nucleoside diphosphate kinase (COG0105; EC 2.7.4.6): QTN59_11375 (WLE95282.1, 159 aa)
  (1) a ribonucleoside 5'-diphosphate + ATP = a ribonucleoside 5'-triphosphate + ADP. (2) a 2'-deoxyribonucleoside 5'-diphosphate + ATP = a 2'-deoxyribonucleoside 5'-triphosphate + ADP
- PyrG, CTP synthase (UTP-ammonia lyase) (COG0504; EC 6.3.4.2): QTN59_14540 (WLE95890.1, 548 aa)
  UTP + L-glutamine + ATP + H2O = CTP + L-glutamate + ADP + phosphate + 2 H(+)
Not found in this genome: PyrC (COG0418)
